One subsystem of Chaetoceros_gracilis (zimmermann-kogadeeva-group/Practical_Metabolic_modelling), a genome-scale metabolic model of Chaetoceros neogracilis: 1121 reactions and 6 genes (part 9 of 10).
The model file names no subsystems; reactions are grouped by the subsystem or pathway that their identifiers have in BiGG, VMH, KEGG or MetaCyc, so a group may be only a fragment of its pathway.

897. Phospholipid: diacylglycerol acyltransferase (14:0/14:0/16:1(9Z))
   1,2-Diacyl-sn-glycerol (ditetradecanoyl, n-C14:0) + Phosphatidylethanolamine(16:0/16:1(9Z)) => 1-Acyl-sn-glycero-3-phosphoethanolamine (n-C16:0) + Triacylglycerol (14:0/14:0/16:1(9Z))  (cytosol)
   Genes: g815_t1

898. Phospholipid: diacylglycerol acyltransferase (14:0/14:0/16:1(9Z))
   1,2-Diacyl-sn-glycerol (ditetradecanoyl, n-C14:0) + Phosphatidylethanolamine (dihexadec-9enoyl, n-C16:1) => 1-Acyl-sn-glycero-3-phosphoethanolamine (n-C16:1) + Triacylglycerol (14:0/14:0/16:1(9Z))  (cytosol)
   Genes: g815_t1

899. Phospholipid: diacylglycerol acyltransferase (16:0/16:1(9Z)/18:3(6Z,9Z,12Z))
   1,2-Diacyl-sn-glycerol(16:0/16:1(9Z)) + Phosphatidylethanolamine(16:1(9Z)/18:3(6Z,9Z,12Z)) => 1-Acyl-sn-glycero-3-phosphoethanolamine (n-C16:1) + Triacylglycerol (16:0/16:1(9Z)/18:3(6Z,9Z,12Z))  (cytosol)
   Genes: g815_t1

900. Phospholipid: diacylglycerol acyltransferase (16:0/16:1(9Z)/18:3(6Z,9Z,12Z))
   1,2-Diacyl-sn-glycerol(16:0/16:1(9Z)) + Phosphatidylethanolamine(18:2(9Z,12Z)/18:3(6Z,9Z,12Z)) => 1-18:2(9Z,12Z)-2-lysophosphatidylethanolamine + Triacylglycerol (16:0/16:1(9Z)/18:3(6Z,9Z,12Z))  (cytosol)
   Genes: g815_t1

901. Phospholipid: diacylglycerol acyltransferase (16:0/14:0/16:0)
   1,2-Diacyl-sn-glycerol(16:0/14:0) + Phosphatidylethanolamine(14:0/16:0) => 1-Acyl-sn-glycero-3-phosphoethanolamine (n-C14:0) + Triacylglycerol (16:0/14:0/16:0)  (cytosol)
   Genes: g815_t1

902. Phospholipid: diacylglycerol acyltransferase (14:0/14:0/16:1(9Z))
   1,2-Diacyl-sn-glycerol (ditetradecanoyl, n-C14:0) + Phosphatidylethanolamine(18:1(9Z)/16:1(9Z)) => 1-Acyl-sn-glycero-3-phosphoethanolamine (n-C18:1) + Triacylglycerol (14:0/14:0/16:1(9Z))  (cytosol)
   Genes: g815_t1

903. Phospholipid: diacylglycerol acyltransferase (14:0/14:0/16:1(9Z))
   1,2-Diacyl-sn-glycerol (ditetradecanoyl, n-C14:0) + Phosphatidylethanolamine(22:6(4Z,7Z,10Z,13Z,16Z,19Z)/16:1(9Z)) => 1-22:6(4Z,7Z,10Z,13Z,16Z,19Z)-2-lysophosphatidylethanolamine + Triacylglycerol (14:0/14:0/16:1(9Z))  (cytosol)
   Genes: g815_t1

904. Phospholipid: diacylglycerol acyltransferase (14:0/14:0/16:1(9Z))
   1,2-Diacyl-sn-glycerol (ditetradecanoyl, n-C14:0) + Phosphatidylethanolamine(18:2(9Z,12Z)/16:1(9Z)) => 1-18:2(9Z,12Z)-2-lysophosphatidylethanolamine + Triacylglycerol (14:0/14:0/16:1(9Z))  (cytosol)
   Genes: g815_t1

905. Phospholipid: diacylglycerol acyltransferase (16:0/14:0/16:0)
   1,2-Diacyl-sn-glycerol(16:0/14:0) + Phosphatidylcholine(14:0/16:0) => 1-14:0-2-lysophosphatidylcholine + Triacylglycerol (16:0/14:0/16:0)  (cytosol)
   Genes: g815_t1

906. Phospholipid: diacylglycerol acyltransferase (16:0/16:1(9Z)/18:3(6Z,9Z,12Z))
   1,2-Diacyl-sn-glycerol(16:0/16:1(9Z)) + Phosphatidylethanolamine(18:1(9Z)/18:3(6Z,9Z,12Z)) => 1-Acyl-sn-glycero-3-phosphoethanolamine (n-C18:1) + Triacylglycerol (16:0/16:1(9Z)/18:3(6Z,9Z,12Z))  (cytosol)
   Genes: g815_t1

907. Phospholipid: diacylglycerol acyltransferase (16:0/16:1(9Z)/18:3(6Z,9Z,12Z))
   1,2-Diacyl-sn-glycerol(16:0/16:1(9Z)) + Phosphatidylethanolamine(22:6(4Z,7Z,10Z,13Z,16Z,19Z)/18:3(6Z,9Z,12Z)) => 1-22:6(4Z,7Z,10Z,13Z,16Z,19Z)-2-lysophosphatidylethanolamine + Triacylglycerol (16:0/16:1(9Z)/18:3(6Z,9Z,12Z))  (cytosol)
   Genes: g815_t1

908. Phospholipid: diacylglycerol acyltransferase (18:2(9Z,12Z)/16:0/16:1(9Z))
   1,2-Diacyl-sn-glycerol(18:2(9Z,12Z)/16:0) + Phosphatidylcholine(14:0/16:1(9Z)) => 1-14:0-2-lysophosphatidylcholine + Triacylglycerol (18:2(9Z,12Z)/16:0/16:1(9Z))  (cytosol)
   Genes: g815_t1

909. Phospholipid: diacylglycerol acyltransferase (18:2(9Z,12Z)/16:0/16:1(9Z))
   1,2-Diacyl-sn-glycerol(18:2(9Z,12Z)/16:0) + Phosphatidylcholine(16:0/16:1(9Z)) => 1-16:0-2-lysophosphatidylcholine + Triacylglycerol (18:2(9Z,12Z)/16:0/16:1(9Z))  (cytosol)
   Genes: g815_t1

910. Phospholipid: diacylglycerol acyltransferase (18:2(9Z,12Z)/16:0/16:1(9Z))
   1,2-Diacyl-sn-glycerol(18:2(9Z,12Z)/16:0) + Phosphatidylcholine(18:0/16:1(9Z)) => 1-18:0-2-lysophosphatidylcholine + Triacylglycerol (18:2(9Z,12Z)/16:0/16:1(9Z))  (cytosol)
   Genes: g815_t1

911. Phospholipid: diacylglycerol acyltransferase (16:0/14:0/16:0)
   1,2-Diacyl-sn-glycerol(16:0/14:0) + Phosphatidylcholine(16:0/16:0) => 1-16:0-2-lysophosphatidylcholine + Triacylglycerol (16:0/14:0/16:0)  (cytosol)
   Genes: g815_t1

912. Phospholipid: diacylglycerol acyltransferase (16:0/14:0/16:0)
   1,2-Diacyl-sn-glycerol(16:0/14:0) + Phosphatidylethanolamine (dihexadecanoyl, n-C16:0) => 1-Acyl-sn-glycero-3-phosphoethanolamine (n-C16:0) + Triacylglycerol (16:0/14:0/16:0)  (cytosol)
   Genes: g815_t1

913. Phospholipid: diacylglycerol acyltransferase (18:2(9Z,12Z)/16:0/16:1(9Z))
   1,2-Diacyl-sn-glycerol(18:2(9Z,12Z)/16:0) + Phosphatidylcholine(18:1(9Z)/16:1(9Z)) => 1-18:1(9Z)-2-lysophosphatidylcholine + Triacylglycerol (18:2(9Z,12Z)/16:0/16:1(9Z))  (cytosol)
   Genes: g815_t1

914. Phospholipid: diacylglycerol acyltransferase (18:2(9Z,12Z)/16:0/16:1(9Z))
   1,2-Diacyl-sn-glycerol(18:2(9Z,12Z)/16:0) + Phosphatidylcholine(22:6(4Z,7Z,10Z,13Z,16Z,19Z)/16:1(9Z)) => 1-22:6(4Z,7Z,10Z,13Z,16Z,19Z)-2-lysophosphatidylcholine + Triacylglycerol (18:2(9Z,12Z)/16:0/16:1(9Z))  (cytosol)
   Genes: g815_t1

915. Phospholipid: diacylglycerol acyltransferase (16:0/14:0/16:0)
   1,2-Diacyl-sn-glycerol(16:0/14:0) + Phosphatidylethanolamine(16:1(9Z)/16:0) => 1-Acyl-sn-glycero-3-phosphoethanolamine (n-C16:1) + Triacylglycerol (16:0/14:0/16:0)  (cytosol)
   Genes: g815_t1

916. Phospholipid: diacylglycerol acyltransferase (18:2(9Z,12Z)/16:0/16:1(9Z))
   1,2-Diacyl-sn-glycerol(18:2(9Z,12Z)/16:0) + Phosphatidylethanolamine(14:0/16:1(9Z)) => 1-Acyl-sn-glycero-3-phosphoethanolamine (n-C14:0) + Triacylglycerol (18:2(9Z,12Z)/16:0/16:1(9Z))  (cytosol)
   Genes: g815_t1

917. Phospholipid: diacylglycerol acyltransferase (18:2(9Z,12Z)/16:0/16:1(9Z))
   1,2-Diacyl-sn-glycerol(18:2(9Z,12Z)/16:0) + Phosphatidylethanolamine(16:0/16:1(9Z)) => 1-Acyl-sn-glycero-3-phosphoethanolamine (n-C16:0) + Triacylglycerol (18:2(9Z,12Z)/16:0/16:1(9Z))  (cytosol)
   Genes: g815_t1

918. Phospholipid: diacylglycerol acyltransferase (18:2(9Z,12Z)/16:0/16:1(9Z))
   1,2-Diacyl-sn-glycerol(18:2(9Z,12Z)/16:0) + Phosphatidylethanolamine (dihexadec-9enoyl, n-C16:1) => 1-Acyl-sn-glycero-3-phosphoethanolamine (n-C16:1) + Triacylglycerol (18:2(9Z,12Z)/16:0/16:1(9Z))  (cytosol)
   Genes: g815_t1

919. Phospholipid: diacylglycerol acyltransferase (14:0/20:5(5Z,8Z,11Z,14Z,17Z)/18:2(9Z,12Z))
   1,2-Diacyl-sn-glycerol(14:0/20:5(5Z,8Z,11Z,14Z,17Z)) + Phosphatidylethanolamine(18:2(9Z,12Z)/18:2(9Z,12Z)) => 1-18:2(9Z,12Z)-2-lysophosphatidylethanolamine + Triacylglycerol (14:0/20:5(5Z,8Z,11Z,14Z,17Z)/18:2(9Z,12Z))  (cytosol)
   Genes: g815_t1

920. Phospholipid: diacylglycerol acyltransferase (14:0/20:5(5Z,8Z,11Z,14Z,17Z)/18:2(9Z,12Z))
   1,2-Diacyl-sn-glycerol(14:0/20:5(5Z,8Z,11Z,14Z,17Z)) + Phosphatidylethanolamine(18:1(9Z)/18:2(9Z,12Z)) => 1-Acyl-sn-glycero-3-phosphoethanolamine (n-C18:1) + Triacylglycerol (14:0/20:5(5Z,8Z,11Z,14Z,17Z)/18:2(9Z,12Z))  (cytosol)
   Genes: g815_t1

921. Phospholipid: diacylglycerol acyltransferase (14:0/20:5(5Z,8Z,11Z,14Z,17Z)/18:2(9Z,12Z))
   1,2-Diacyl-sn-glycerol(14:0/20:5(5Z,8Z,11Z,14Z,17Z)) + Phosphatidylethanolamine(22:6(4Z,7Z,10Z,13Z,16Z,19Z)/18:2(9Z,12Z)) => 1-22:6(4Z,7Z,10Z,13Z,16Z,19Z)-2-lysophosphatidylethanolamine + Triacylglycerol (14:0/20:5(5Z,8Z,11Z,14Z,17Z)/18:2(9Z,12Z))  (cytosol)
   Genes: g815_t1

922. Phospholipid: diacylglycerol acyltransferase (18:2(9Z,12Z)/16:0/16:1(9Z))
   1,2-Diacyl-sn-glycerol(18:2(9Z,12Z)/16:0) + Phosphatidylethanolamine(18:1(9Z)/16:1(9Z)) => 1-Acyl-sn-glycero-3-phosphoethanolamine (n-C18:1) + Triacylglycerol (18:2(9Z,12Z)/16:0/16:1(9Z))  (cytosol)
   Genes: g815_t1

923. Phospholipid: diacylglycerol acyltransferase (18:2(9Z,12Z)/16:0/16:1(9Z))
   1,2-Diacyl-sn-glycerol(18:2(9Z,12Z)/16:0) + Phosphatidylethanolamine(22:6(4Z,7Z,10Z,13Z,16Z,19Z)/16:1(9Z)) => 1-22:6(4Z,7Z,10Z,13Z,16Z,19Z)-2-lysophosphatidylethanolamine + Triacylglycerol (18:2(9Z,12Z)/16:0/16:1(9Z))  (cytosol)
   Genes: g815_t1

924. Phospholipid: diacylglycerol acyltransferase (18:2(9Z,12Z)/16:0/16:1(9Z))
   1,2-Diacyl-sn-glycerol(18:2(9Z,12Z)/16:0) + Phosphatidylethanolamine(18:2(9Z,12Z)/16:1(9Z)) => 1-18:2(9Z,12Z)-2-lysophosphatidylethanolamine + Triacylglycerol (18:2(9Z,12Z)/16:0/16:1(9Z))  (cytosol)
   Genes: g815_t1

925. Phospholipid: diacylglycerol acyltransferase (14:0/20:5(5Z,8Z,11Z,14Z,17Z)/22:6(4Z,7Z,10Z,13Z,16Z,19Z))
   1,2-Diacyl-sn-glycerol(14:0/20:5(5Z,8Z,11Z,14Z,17Z)) + Phosphatidylcholine(14:0/22:6(4Z,7Z,10Z,13Z,16Z,19Z)) => 1-14:0-2-lysophosphatidylcholine + Triacylglycerol (14:0/20:5(5Z,8Z,11Z,14Z,17Z)/22:6(4Z,7Z,10Z,13Z,16Z,19Z))  (cytosol)
   Genes: g815_t1

926. Phospholipid: diacylglycerol acyltransferase (14:0/20:5(5Z,8Z,11Z,14Z,17Z)/22:6(4Z,7Z,10Z,13Z,16Z,19Z))
   1,2-Diacyl-sn-glycerol(14:0/20:5(5Z,8Z,11Z,14Z,17Z)) + Phosphatidylcholine(16:0/22:6(4Z,7Z,10Z,13Z,16Z,19Z)) => 1-16:0-2-lysophosphatidylcholine + Triacylglycerol (14:0/20:5(5Z,8Z,11Z,14Z,17Z)/22:6(4Z,7Z,10Z,13Z,16Z,19Z))  (cytosol)
   Genes: g815_t1

927. Phospholipid: diacylglycerol acyltransferase (14:0/20:5(5Z,8Z,11Z,14Z,17Z)/22:6(4Z,7Z,10Z,13Z,16Z,19Z))
   1,2-Diacyl-sn-glycerol(14:0/20:5(5Z,8Z,11Z,14Z,17Z)) + Phosphatidylcholine(18:0/22:6(4Z,7Z,10Z,13Z,16Z,19Z)) => 1-18:0-2-lysophosphatidylcholine + Triacylglycerol (14:0/20:5(5Z,8Z,11Z,14Z,17Z)/22:6(4Z,7Z,10Z,13Z,16Z,19Z))  (cytosol)
   Genes: g815_t1

928. Phospholipid: diacylglycerol acyltransferase (14:0/20:5(5Z,8Z,11Z,14Z,17Z)/22:6(4Z,7Z,10Z,13Z,16Z,19Z))
   1,2-Diacyl-sn-glycerol(14:0/20:5(5Z,8Z,11Z,14Z,17Z)) + Phosphatidylcholine(18:1(9Z)/22:6(4Z,7Z,10Z,13Z,16Z,19Z)) => 1-18:1(9Z)-2-lysophosphatidylcholine + Triacylglycerol (14:0/20:5(5Z,8Z,11Z,14Z,17Z)/22:6(4Z,7Z,10Z,13Z,16Z,19Z))  (cytosol)
   Genes: g815_t1

929. Phospholipid: diacylglycerol acyltransferase (16:0/14:0/16:0)
   1,2-Diacyl-sn-glycerol(16:0/14:0) + Phosphatidylethanolamine(18:1(9Z)/16:0) => 1-Acyl-sn-glycero-3-phosphoethanolamine (n-C18:1) + Triacylglycerol (16:0/14:0/16:0)  (cytosol)
   Genes: g815_t1

930. Phospholipid: diacylglycerol acyltransferase (14:0/20:5(5Z,8Z,11Z,14Z,17Z)/22:6(4Z,7Z,10Z,13Z,16Z,19Z))
   1,2-Diacyl-sn-glycerol(14:0/20:5(5Z,8Z,11Z,14Z,17Z)) + Phosphatidylcholine(22:6(4Z,7Z,10Z,13Z,16Z,19Z)/22:6(4Z,7Z,10Z,13Z,16Z,19Z)) => 1-22:6(4Z,7Z,10Z,13Z,16Z,19Z)-2-lysophosphatidylcholine + Triacylglycerol (14:0/20:5(5Z,8Z,11Z,14Z,17Z)/22:6(4Z,7Z,10Z,13Z,16Z,19Z))  (cytosol)
   Genes: g815_t1

931. Phospholipid: diacylglycerol acyltransferase (14:0/20:5(5Z,8Z,11Z,14Z,17Z)/22:6(4Z,7Z,10Z,13Z,16Z,19Z))
   1,2-Diacyl-sn-glycerol(14:0/20:5(5Z,8Z,11Z,14Z,17Z)) + Phosphatidylethanolamine(14:0/22:6(4Z,7Z,10Z,13Z,16Z,19Z)) => 1-Acyl-sn-glycero-3-phosphoethanolamine (n-C14:0) + Triacylglycerol (14:0/20:5(5Z,8Z,11Z,14Z,17Z)/22:6(4Z,7Z,10Z,13Z,16Z,19Z))  (cytosol)
   Genes: g815_t1

932. Phospholipid: diacylglycerol acyltransferase (14:0/20:5(5Z,8Z,11Z,14Z,17Z)/22:6(4Z,7Z,10Z,13Z,16Z,19Z))
   1,2-Diacyl-sn-glycerol(14:0/20:5(5Z,8Z,11Z,14Z,17Z)) + Phosphatidylethanolamine(16:0/22:6(4Z,7Z,10Z,13Z,16Z,19Z)) => 1-Acyl-sn-glycero-3-phosphoethanolamine (n-C16:0) + Triacylglycerol (14:0/20:5(5Z,8Z,11Z,14Z,17Z)/22:6(4Z,7Z,10Z,13Z,16Z,19Z))  (cytosol)
   Genes: g815_t1

933. Phospholipid: diacylglycerol acyltransferase (14:0/20:5(5Z,8Z,11Z,14Z,17Z)/22:6(4Z,7Z,10Z,13Z,16Z,19Z))
   1,2-Diacyl-sn-glycerol(14:0/20:5(5Z,8Z,11Z,14Z,17Z)) + Phosphatidylethanolamine(16:1(9Z)/22:6(4Z,7Z,10Z,13Z,16Z,19Z)) => 1-Acyl-sn-glycero-3-phosphoethanolamine (n-C16:1) + Triacylglycerol (14:0/20:5(5Z,8Z,11Z,14Z,17Z)/22:6(4Z,7Z,10Z,13Z,16Z,19Z))  (cytosol)
   Genes: g815_t1

934. Phospholipid: diacylglycerol acyltransferase (14:0/20:5(5Z,8Z,11Z,14Z,17Z)/22:6(4Z,7Z,10Z,13Z,16Z,19Z))
   1,2-Diacyl-sn-glycerol(14:0/20:5(5Z,8Z,11Z,14Z,17Z)) + Phosphatidylethanolamine(18:1(9Z)/22:6(4Z,7Z,10Z,13Z,16Z,19Z)) => 1-Acyl-sn-glycero-3-phosphoethanolamine (n-C18:1) + Triacylglycerol (14:0/20:5(5Z,8Z,11Z,14Z,17Z)/22:6(4Z,7Z,10Z,13Z,16Z,19Z))  (cytosol)
   Genes: g815_t1

935. Phospholipid: diacylglycerol acyltransferase (14:0/20:5(5Z,8Z,11Z,14Z,17Z)/22:6(4Z,7Z,10Z,13Z,16Z,19Z))
   1,2-Diacyl-sn-glycerol(14:0/20:5(5Z,8Z,11Z,14Z,17Z)) + Phosphatidylethanolamine(22:6(4Z,7Z,10Z,13Z,16Z,19Z)/22:6(4Z,7Z,10Z,13Z,16Z,19Z)) => 1-22:6(4Z,7Z,10Z,13Z,16Z,19Z)-2-lysophosphatidylethanolamine + Triacylglycerol (14:0/20:5(5Z,8Z,11Z,14Z,17Z)/22:6(4Z,7Z,10Z,13Z,16Z,19Z))  (cytosol)
   Genes: g815_t1

936. Phospholipid: diacylglycerol acyltransferase (14:0/20:5(5Z,8Z,11Z,14Z,17Z)/22:6(4Z,7Z,10Z,13Z,16Z,19Z))
   1,2-Diacyl-sn-glycerol(14:0/20:5(5Z,8Z,11Z,14Z,17Z)) + Phosphatidylethanolamine(18:2(9Z,12Z)/22:6(4Z,7Z,10Z,13Z,16Z,19Z)) => 1-18:2(9Z,12Z)-2-lysophosphatidylethanolamine + Triacylglycerol (14:0/20:5(5Z,8Z,11Z,14Z,17Z)/22:6(4Z,7Z,10Z,13Z,16Z,19Z))  (cytosol)
   Genes: g815_t1

937. Phospholipid: diacylglycerol acyltransferase (14:0/20:5(5Z,8Z,11Z,14Z,17Z)/18:2(9Z,12Z))
   1,2-Diacyl-sn-glycerol(14:0/20:5(5Z,8Z,11Z,14Z,17Z)) + Phosphatidylcholine(14:0/18:2(9Z,12Z)) => 1-14:0-2-lysophosphatidylcholine + Triacylglycerol (14:0/20:5(5Z,8Z,11Z,14Z,17Z)/18:2(9Z,12Z))  (cytosol)
   Genes: g815_t1

938. Phospholipid: diacylglycerol acyltransferase (14:0/20:5(5Z,8Z,11Z,14Z,17Z)/18:2(9Z,12Z))
   1,2-Diacyl-sn-glycerol(14:0/20:5(5Z,8Z,11Z,14Z,17Z)) + Phosphatidylcholine(16:0/18:2(9Z,12Z)) => 1-16:0-2-lysophosphatidylcholine + Triacylglycerol (14:0/20:5(5Z,8Z,11Z,14Z,17Z)/18:2(9Z,12Z))  (cytosol)
   Genes: g815_t1

939. Phospholipid: diacylglycerol acyltransferase (14:0/20:5(5Z,8Z,11Z,14Z,17Z)/18:2(9Z,12Z))
   1,2-Diacyl-sn-glycerol(14:0/20:5(5Z,8Z,11Z,14Z,17Z)) + Phosphatidylcholine(18:0/18:2(9Z,12Z)) => 1-18:0-2-lysophosphatidylcholine + Triacylglycerol (14:0/20:5(5Z,8Z,11Z,14Z,17Z)/18:2(9Z,12Z))  (cytosol)
   Genes: g815_t1

940. Phospholipid: diacylglycerol acyltransferase (14:0/20:5(5Z,8Z,11Z,14Z,17Z)/18:2(9Z,12Z))
   1,2-Diacyl-sn-glycerol(14:0/20:5(5Z,8Z,11Z,14Z,17Z)) + Phosphatidylcholine(18:1(9Z)/18:2(9Z,12Z)) => 1-18:1(9Z)-2-lysophosphatidylcholine + Triacylglycerol (14:0/20:5(5Z,8Z,11Z,14Z,17Z)/18:2(9Z,12Z))  (cytosol)
   Genes: g815_t1

941. Phospholipid: diacylglycerol acyltransferase (14:0/20:5(5Z,8Z,11Z,14Z,17Z)/18:2(9Z,12Z))
   1,2-Diacyl-sn-glycerol(14:0/20:5(5Z,8Z,11Z,14Z,17Z)) + Phosphatidylcholine(22:6(4Z,7Z,10Z,13Z,16Z,19Z)/18:2(9Z,12Z)) => 1-22:6(4Z,7Z,10Z,13Z,16Z,19Z)-2-lysophosphatidylcholine + Triacylglycerol (14:0/20:5(5Z,8Z,11Z,14Z,17Z)/18:2(9Z,12Z))  (cytosol)
   Genes: g815_t1

942. Phospholipid: diacylglycerol acyltransferase (14:0/20:5(5Z,8Z,11Z,14Z,17Z)/18:2(9Z,12Z))
   1,2-Diacyl-sn-glycerol(14:0/20:5(5Z,8Z,11Z,14Z,17Z)) + Phosphatidylethanolamine(14:0/18:2(9Z,12Z)) => 1-Acyl-sn-glycero-3-phosphoethanolamine (n-C14:0) + Triacylglycerol (14:0/20:5(5Z,8Z,11Z,14Z,17Z)/18:2(9Z,12Z))  (cytosol)
   Genes: g815_t1

943. Phospholipid: diacylglycerol acyltransferase (14:0/20:5(5Z,8Z,11Z,14Z,17Z)/18:2(9Z,12Z))
   1,2-Diacyl-sn-glycerol(14:0/20:5(5Z,8Z,11Z,14Z,17Z)) + Phosphatidylethanolamine(16:0/18:2(9Z,12Z)) => 1-Acyl-sn-glycero-3-phosphoethanolamine (n-C16:0) + Triacylglycerol (14:0/20:5(5Z,8Z,11Z,14Z,17Z)/18:2(9Z,12Z))  (cytosol)
   Genes: g815_t1

944. Phospholipid: diacylglycerol acyltransferase (14:0/20:5(5Z,8Z,11Z,14Z,17Z)/18:2(9Z,12Z))
   1,2-Diacyl-sn-glycerol(14:0/20:5(5Z,8Z,11Z,14Z,17Z)) + Phosphatidylethanolamine(16:1(9Z)/18:2(9Z,12Z)) => 1-Acyl-sn-glycero-3-phosphoethanolamine (n-C16:1) + Triacylglycerol (14:0/20:5(5Z,8Z,11Z,14Z,17Z)/18:2(9Z,12Z))  (cytosol)
   Genes: g815_t1

945. Phospholipid: diacylglycerol acyltransferase (14:0/20:5(5Z,8Z,11Z,14Z,17Z)/20:4(5Z,8Z,11Z,14Z))
   1,2-Diacyl-sn-glycerol(14:0/20:5(5Z,8Z,11Z,14Z,17Z)) + Phosphatidylcholine(14:0/20:4(5Z,8Z,11Z,14Z)) => 1-14:0-2-lysophosphatidylcholine + Triacylglycerol (14:0/20:5(5Z,8Z,11Z,14Z,17Z)/20:4(5Z,8Z,11Z,14Z))  (cytosol)
   Genes: g815_t1

946. Phospholipid: diacylglycerol acyltransferase (16:0/14:0/16:0)
   1,2-Diacyl-sn-glycerol(16:0/14:0) + Phosphatidylethanolamine(22:6(4Z,7Z,10Z,13Z,16Z,19Z)/16:0) => 1-22:6(4Z,7Z,10Z,13Z,16Z,19Z)-2-lysophosphatidylethanolamine + Triacylglycerol (16:0/14:0/16:0)  (cytosol)
   Genes: g815_t1

947. Phospholipid: diacylglycerol acyltransferase (14:0/20:5(5Z,8Z,11Z,14Z,17Z)/20:4(5Z,8Z,11Z,14Z))
   1,2-Diacyl-sn-glycerol(14:0/20:5(5Z,8Z,11Z,14Z,17Z)) + Phosphatidylcholine(16:0/20:4(5Z,8Z,11Z,14Z)) => 1-16:0-2-lysophosphatidylcholine + Triacylglycerol (14:0/20:5(5Z,8Z,11Z,14Z,17Z)/20:4(5Z,8Z,11Z,14Z))  (cytosol)
   Genes: g815_t1

948. Phospholipid: diacylglycerol acyltransferase (14:0/20:5(5Z,8Z,11Z,14Z,17Z)/20:4(5Z,8Z,11Z,14Z))
   1,2-Diacyl-sn-glycerol(14:0/20:5(5Z,8Z,11Z,14Z,17Z)) + Phosphatidylcholine(18:0/20:4(5Z,8Z,11Z,14Z)) => 1-18:0-2-lysophosphatidylcholine + Triacylglycerol (14:0/20:5(5Z,8Z,11Z,14Z,17Z)/20:4(5Z,8Z,11Z,14Z))  (cytosol)
   Genes: g815_t1

949. Phospholipid: diacylglycerol acyltransferase (14:0/20:5(5Z,8Z,11Z,14Z,17Z)/20:4(5Z,8Z,11Z,14Z))
   1,2-Diacyl-sn-glycerol(14:0/20:5(5Z,8Z,11Z,14Z,17Z)) + Phosphatidylcholine(18:1(9Z)/20:4(5Z,8Z,11Z,14Z)) => 1-18:1(9Z)-2-lysophosphatidylcholine + Triacylglycerol (14:0/20:5(5Z,8Z,11Z,14Z,17Z)/20:4(5Z,8Z,11Z,14Z))  (cytosol)
   Genes: g815_t1

950. Phospholipid: diacylglycerol acyltransferase (14:0/20:5(5Z,8Z,11Z,14Z,17Z)/14:0)
   1,2-Diacyl-sn-glycerol(14:0/20:5(5Z,8Z,11Z,14Z,17Z)) + Phosphatidylethanolamine(16:0/14:0) => 1-Acyl-sn-glycero-3-phosphoethanolamine (n-C16:0) + Triacylglycerol (14:0/20:5(5Z,8Z,11Z,14Z,17Z)/14:0)  (cytosol)
   Genes: g815_t1

951. Phospholipid: diacylglycerol acyltransferase (14:0/20:5(5Z,8Z,11Z,14Z,17Z)/14:0)
   1,2-Diacyl-sn-glycerol(14:0/20:5(5Z,8Z,11Z,14Z,17Z)) + Phosphatidylethanolamine(16:1(9Z)/14:0) => 1-Acyl-sn-glycero-3-phosphoethanolamine (n-C16:1) + Triacylglycerol (14:0/20:5(5Z,8Z,11Z,14Z,17Z)/14:0)  (cytosol)
   Genes: g815_t1

952. Phospholipid: diacylglycerol acyltransferase (14:0/20:5(5Z,8Z,11Z,14Z,17Z)/20:4(5Z,8Z,11Z,14Z))
   1,2-Diacyl-sn-glycerol(14:0/20:5(5Z,8Z,11Z,14Z,17Z)) + Phosphatidylcholine(22:6(4Z,7Z,10Z,13Z,16Z,19Z)/20:4(5Z,8Z,11Z,14Z)) => 1-22:6(4Z,7Z,10Z,13Z,16Z,19Z)-2-lysophosphatidylcholine + Triacylglycerol (14:0/20:5(5Z,8Z,11Z,14Z,17Z)/20:4(5Z,8Z,11Z,14Z))  (cytosol)
   Genes: g815_t1

953. Phospholipid: diacylglycerol acyltransferase (14:0/20:5(5Z,8Z,11Z,14Z,17Z)/14:0)
   1,2-Diacyl-sn-glycerol(14:0/20:5(5Z,8Z,11Z,14Z,17Z)) + Phosphatidylethanolamine(18:1(9Z)/14:0) => 1-Acyl-sn-glycero-3-phosphoethanolamine (n-C18:1) + Triacylglycerol (14:0/20:5(5Z,8Z,11Z,14Z,17Z)/14:0)  (cytosol)
   Genes: g815_t1

954. Phospholipid: diacylglycerol acyltransferase (14:0/20:5(5Z,8Z,11Z,14Z,17Z)/20:4(5Z,8Z,11Z,14Z))
   1,2-Diacyl-sn-glycerol(14:0/20:5(5Z,8Z,11Z,14Z,17Z)) + Phosphatidylethanolamine(14:0/20:4(5Z,8Z,11Z,14Z)) => 1-Acyl-sn-glycero-3-phosphoethanolamine (n-C14:0) + Triacylglycerol (14:0/20:5(5Z,8Z,11Z,14Z,17Z)/20:4(5Z,8Z,11Z,14Z))  (cytosol)
   Genes: g815_t1

955. Phospholipid: diacylglycerol acyltransferase (14:0/20:5(5Z,8Z,11Z,14Z,17Z)/14:0)
   1,2-Diacyl-sn-glycerol(14:0/20:5(5Z,8Z,11Z,14Z,17Z)) + Phosphatidylethanolamine(22:6(4Z,7Z,10Z,13Z,16Z,19Z)/14:0) => 1-22:6(4Z,7Z,10Z,13Z,16Z,19Z)-2-lysophosphatidylethanolamine + Triacylglycerol (14:0/20:5(5Z,8Z,11Z,14Z,17Z)/14:0)  (cytosol)
   Genes: g815_t1

956. Phospholipid: diacylglycerol acyltransferase (14:0/20:5(5Z,8Z,11Z,14Z,17Z)/20:4(5Z,8Z,11Z,14Z))
   1,2-Diacyl-sn-glycerol(14:0/20:5(5Z,8Z,11Z,14Z,17Z)) + Phosphatidylethanolamine(16:0/20:4(5Z,8Z,11Z,14Z)) => 1-Acyl-sn-glycero-3-phosphoethanolamine (n-C16:0) + Triacylglycerol (14:0/20:5(5Z,8Z,11Z,14Z,17Z)/20:4(5Z,8Z,11Z,14Z))  (cytosol)
   Genes: g815_t1

957. Phospholipid: diacylglycerol acyltransferase (16:0/14:0/16:0)
   1,2-Diacyl-sn-glycerol(16:0/14:0) + Phosphatidylethanolamine(18:2(9Z,12Z)/16:0) => 1-18:2(9Z,12Z)-2-lysophosphatidylethanolamine + Triacylglycerol (16:0/14:0/16:0)  (cytosol)
   Genes: g815_t1

958. Phospholipid: diacylglycerol acyltransferase (14:0/20:5(5Z,8Z,11Z,14Z,17Z)/20:4(5Z,8Z,11Z,14Z))
   1,2-Diacyl-sn-glycerol(14:0/20:5(5Z,8Z,11Z,14Z,17Z)) + Phosphatidylethanolamine(16:1(9Z)/20:4(5Z,8Z,11Z,14Z)) => 1-Acyl-sn-glycero-3-phosphoethanolamine (n-C16:1) + Triacylglycerol (14:0/20:5(5Z,8Z,11Z,14Z,17Z)/20:4(5Z,8Z,11Z,14Z))  (cytosol)
   Genes: g815_t1

959. Phospholipid: diacylglycerol acyltransferase (14:0/20:5(5Z,8Z,11Z,14Z,17Z)/14:0)
   1,2-Diacyl-sn-glycerol(14:0/20:5(5Z,8Z,11Z,14Z,17Z)) + Phosphatidylethanolamine(18:2(9Z,12Z)/14:0) => 1-18:2(9Z,12Z)-2-lysophosphatidylethanolamine + Triacylglycerol (14:0/20:5(5Z,8Z,11Z,14Z,17Z)/14:0)  (cytosol)
   Genes: g815_t1

960. Phospholipid: diacylglycerol acyltransferase (14:0/20:5(5Z,8Z,11Z,14Z,17Z)/20:4(5Z,8Z,11Z,14Z))
   1,2-Diacyl-sn-glycerol(14:0/20:5(5Z,8Z,11Z,14Z,17Z)) + Phosphatidylethanolamine(18:2(9Z,12Z)/20:4(5Z,8Z,11Z,14Z)) => 1-18:2(9Z,12Z)-2-lysophosphatidylethanolamine + Triacylglycerol (14:0/20:5(5Z,8Z,11Z,14Z,17Z)/20:4(5Z,8Z,11Z,14Z))  (cytosol)
   Genes: g815_t1

961. Phospholipid: diacylglycerol acyltransferase (14:0/20:5(5Z,8Z,11Z,14Z,17Z)/20:4(5Z,8Z,11Z,14Z))
   1,2-Diacyl-sn-glycerol(14:0/20:5(5Z,8Z,11Z,14Z,17Z)) + Phosphatidylethanolamine(18:1(9Z)/20:4(5Z,8Z,11Z,14Z)) => 1-Acyl-sn-glycero-3-phosphoethanolamine (n-C18:1) + Triacylglycerol (14:0/20:5(5Z,8Z,11Z,14Z,17Z)/20:4(5Z,8Z,11Z,14Z))  (cytosol)
   Genes: g815_t1

962. Phospholipid: diacylglycerol acyltransferase (14:0/20:5(5Z,8Z,11Z,14Z,17Z)/20:4(5Z,8Z,11Z,14Z))
   1,2-Diacyl-sn-glycerol(14:0/20:5(5Z,8Z,11Z,14Z,17Z)) + Phosphatidylethanolamine(22:6(4Z,7Z,10Z,13Z,16Z,19Z)/20:4(5Z,8Z,11Z,14Z)) => 1-22:6(4Z,7Z,10Z,13Z,16Z,19Z)-2-lysophosphatidylethanolamine + Triacylglycerol (14:0/20:5(5Z,8Z,11Z,14Z,17Z)/20:4(5Z,8Z,11Z,14Z))  (cytosol)
   Genes: g815_t1

963. Phospholipid: diacylglycerol acyltransferase (14:0/20:5(5Z,8Z,11Z,14Z,17Z)/14:0)
   1,2-Diacyl-sn-glycerol(14:0/20:5(5Z,8Z,11Z,14Z,17Z)) + Phosphatidylcholine(14:0/14:0) => 1-14:0-2-lysophosphatidylcholine + Triacylglycerol (14:0/20:5(5Z,8Z,11Z,14Z,17Z)/14:0)  (cytosol)
   Genes: g815_t1

964. Phospholipid: diacylglycerol acyltransferase (14:0/20:5(5Z,8Z,11Z,14Z,17Z)/14:0)
   1,2-Diacyl-sn-glycerol(14:0/20:5(5Z,8Z,11Z,14Z,17Z)) + Phosphatidylcholine(16:0/14:0) => 1-16:0-2-lysophosphatidylcholine + Triacylglycerol (14:0/20:5(5Z,8Z,11Z,14Z,17Z)/14:0)  (cytosol)
   Genes: g815_t1

965. Phospholipid: diacylglycerol acyltransferase (14:0/20:5(5Z,8Z,11Z,14Z,17Z)/14:0)
   1,2-Diacyl-sn-glycerol(14:0/20:5(5Z,8Z,11Z,14Z,17Z)) + Phosphatidylcholine(18:0/14:0) => 1-18:0-2-lysophosphatidylcholine + Triacylglycerol (14:0/20:5(5Z,8Z,11Z,14Z,17Z)/14:0)  (cytosol)
   Genes: g815_t1

966. Phospholipid: diacylglycerol acyltransferase (14:0/20:5(5Z,8Z,11Z,14Z,17Z)/14:0)
   1,2-Diacyl-sn-glycerol(14:0/20:5(5Z,8Z,11Z,14Z,17Z)) + Phosphatidylcholine(18:1(9Z)/14:0) => 1-18:1(9Z)-2-lysophosphatidylcholine + Triacylglycerol (14:0/20:5(5Z,8Z,11Z,14Z,17Z)/14:0)  (cytosol)
   Genes: g815_t1

967. Phospholipid: diacylglycerol acyltransferase (14:0/20:5(5Z,8Z,11Z,14Z,17Z)/14:0)
   1,2-Diacyl-sn-glycerol(14:0/20:5(5Z,8Z,11Z,14Z,17Z)) + Phosphatidylcholine(22:6(4Z,7Z,10Z,13Z,16Z,19Z)/14:0) => 1-22:6(4Z,7Z,10Z,13Z,16Z,19Z)-2-lysophosphatidylcholine + Triacylglycerol (14:0/20:5(5Z,8Z,11Z,14Z,17Z)/14:0)  (cytosol)
   Genes: g815_t1

968. Phospholipid: diacylglycerol acyltransferase (14:0/20:5(5Z,8Z,11Z,14Z,17Z)/14:0)
   1,2-Diacyl-sn-glycerol(14:0/20:5(5Z,8Z,11Z,14Z,17Z)) + Phosphatidylethanolamine (ditetradecanoyl, n-C14:0) => 1-Acyl-sn-glycero-3-phosphoethanolamine (n-C14:0) + Triacylglycerol (14:0/20:5(5Z,8Z,11Z,14Z,17Z)/14:0)  (cytosol)
   Genes: g815_t1

969. Phospholipid: diacylglycerol acyltransferase (16:0/20:5(5Z,8Z,11Z,14Z,17Z)/20:4(5Z,8Z,11Z,14Z))
   1,2-Diacyl-sn-glycerol(16:0/20:5(5Z,8Z,11Z,14Z,17Z)) + Phosphatidylcholine(14:0/20:4(5Z,8Z,11Z,14Z)) => 1-14:0-2-lysophosphatidylcholine + Triacylglycerol (16:0/20:5(5Z,8Z,11Z,14Z,17Z)/20:4(5Z,8Z,11Z,14Z))  (cytosol)
   Genes: g815_t1

970. Phospholipid: diacylglycerol acyltransferase (16:0/20:5(5Z,8Z,11Z,14Z,17Z)/20:4(5Z,8Z,11Z,14Z))
   1,2-Diacyl-sn-glycerol(16:0/20:5(5Z,8Z,11Z,14Z,17Z)) + Phosphatidylcholine(16:0/20:4(5Z,8Z,11Z,14Z)) => 1-16:0-2-lysophosphatidylcholine + Triacylglycerol (16:0/20:5(5Z,8Z,11Z,14Z,17Z)/20:4(5Z,8Z,11Z,14Z))  (cytosol)
   Genes: g815_t1

971. Phospholipid: diacylglycerol acyltransferase (16:0/20:5(5Z,8Z,11Z,14Z,17Z)/20:4(5Z,8Z,11Z,14Z))
   1,2-Diacyl-sn-glycerol(16:0/20:5(5Z,8Z,11Z,14Z,17Z)) + Phosphatidylcholine(18:0/20:4(5Z,8Z,11Z,14Z)) => 1-18:0-2-lysophosphatidylcholine + Triacylglycerol (16:0/20:5(5Z,8Z,11Z,14Z,17Z)/20:4(5Z,8Z,11Z,14Z))  (cytosol)
   Genes: g815_t1

972. Phospholipid: diacylglycerol acyltransferase (16:0/20:5(5Z,8Z,11Z,14Z,17Z)/20:4(5Z,8Z,11Z,14Z))
   1,2-Diacyl-sn-glycerol(16:0/20:5(5Z,8Z,11Z,14Z,17Z)) + Phosphatidylcholine(18:1(9Z)/20:4(5Z,8Z,11Z,14Z)) => 1-18:1(9Z)-2-lysophosphatidylcholine + Triacylglycerol (16:0/20:5(5Z,8Z,11Z,14Z,17Z)/20:4(5Z,8Z,11Z,14Z))  (cytosol)
   Genes: g815_t1

973. Phospholipid: diacylglycerol acyltransferase (16:1(9Z)/14:0/16:0)
   1,2-Diacyl-sn-glycerol(16:1(9Z)/14:0) + Phosphatidylcholine(14:0/16:0) => 1-14:0-2-lysophosphatidylcholine + Triacylglycerol (16:1(9Z)/14:0/16:0)  (cytosol)
   Genes: g815_t1

974. Phospholipid: diacylglycerol acyltransferase (16:1(9Z)/14:0/16:0)
   1,2-Diacyl-sn-glycerol(16:1(9Z)/14:0) + Phosphatidylcholine(16:0/16:0) => 1-16:0-2-lysophosphatidylcholine + Triacylglycerol (16:1(9Z)/14:0/16:0)  (cytosol)
   Genes: g815_t1

975. Phospholipid: diacylglycerol acyltransferase (16:0/20:5(5Z,8Z,11Z,14Z,17Z)/20:4(5Z,8Z,11Z,14Z))
   1,2-Diacyl-sn-glycerol(16:0/20:5(5Z,8Z,11Z,14Z,17Z)) + Phosphatidylcholine(22:6(4Z,7Z,10Z,13Z,16Z,19Z)/20:4(5Z,8Z,11Z,14Z)) => 1-22:6(4Z,7Z,10Z,13Z,16Z,19Z)-2-lysophosphatidylcholine + Triacylglycerol (16:0/20:5(5Z,8Z,11Z,14Z,17Z)/20:4(5Z,8Z,11Z,14Z))  (cytosol)
   Genes: g815_t1

976. Phospholipid: diacylglycerol acyltransferase (16:0/20:5(5Z,8Z,11Z,14Z,17Z)/20:4(5Z,8Z,11Z,14Z))
   1,2-Diacyl-sn-glycerol(16:0/20:5(5Z,8Z,11Z,14Z,17Z)) + Phosphatidylethanolamine(14:0/20:4(5Z,8Z,11Z,14Z)) => 1-Acyl-sn-glycero-3-phosphoethanolamine (n-C14:0) + Triacylglycerol (16:0/20:5(5Z,8Z,11Z,14Z,17Z)/20:4(5Z,8Z,11Z,14Z))  (cytosol)
   Genes: g815_t1

977. Phospholipid: diacylglycerol acyltransferase (16:0/20:5(5Z,8Z,11Z,14Z,17Z)/20:4(5Z,8Z,11Z,14Z))
   1,2-Diacyl-sn-glycerol(16:0/20:5(5Z,8Z,11Z,14Z,17Z)) + Phosphatidylethanolamine(16:0/20:4(5Z,8Z,11Z,14Z)) => 1-Acyl-sn-glycero-3-phosphoethanolamine (n-C16:0) + Triacylglycerol (16:0/20:5(5Z,8Z,11Z,14Z,17Z)/20:4(5Z,8Z,11Z,14Z))  (cytosol)
   Genes: g815_t1

978. Phospholipid: diacylglycerol acyltransferase (16:0/20:5(5Z,8Z,11Z,14Z,17Z)/20:4(5Z,8Z,11Z,14Z))
   1,2-Diacyl-sn-glycerol(16:0/20:5(5Z,8Z,11Z,14Z,17Z)) + Phosphatidylethanolamine(16:1(9Z)/20:4(5Z,8Z,11Z,14Z)) => 1-Acyl-sn-glycero-3-phosphoethanolamine (n-C16:1) + Triacylglycerol (16:0/20:5(5Z,8Z,11Z,14Z,17Z)/20:4(5Z,8Z,11Z,14Z))  (cytosol)
   Genes: g815_t1

979. Phospholipid: diacylglycerol acyltransferase (16:1(9Z)/14:0/16:0)
   1,2-Diacyl-sn-glycerol(16:1(9Z)/14:0) + Phosphatidylcholine(18:0/16:0) => 1-18:0-2-lysophosphatidylcholine + Triacylglycerol (16:1(9Z)/14:0/16:0)  (cytosol)
   Genes: g815_t1

980. Phospholipid: diacylglycerol acyltransferase (16:1(9Z)/14:0/16:0)
   1,2-Diacyl-sn-glycerol(16:1(9Z)/14:0) + Phosphatidylcholine(18:1(9Z)/16:0) => 1-18:1(9Z)-2-lysophosphatidylcholine + Triacylglycerol (16:1(9Z)/14:0/16:0)  (cytosol)
   Genes: g815_t1

981. Phospholipid: diacylglycerol acyltransferase (16:0/20:5(5Z,8Z,11Z,14Z,17Z)/20:4(5Z,8Z,11Z,14Z))
   1,2-Diacyl-sn-glycerol(16:0/20:5(5Z,8Z,11Z,14Z,17Z)) + Phosphatidylethanolamine(18:2(9Z,12Z)/20:4(5Z,8Z,11Z,14Z)) => 1-18:2(9Z,12Z)-2-lysophosphatidylethanolamine + Triacylglycerol (16:0/20:5(5Z,8Z,11Z,14Z,17Z)/20:4(5Z,8Z,11Z,14Z))  (cytosol)
   Genes: g815_t1

982. Phospholipid: diacylglycerol acyltransferase (16:0/20:5(5Z,8Z,11Z,14Z,17Z)/20:4(5Z,8Z,11Z,14Z))
   1,2-Diacyl-sn-glycerol(16:0/20:5(5Z,8Z,11Z,14Z,17Z)) + Phosphatidylethanolamine(18:1(9Z)/20:4(5Z,8Z,11Z,14Z)) => 1-Acyl-sn-glycero-3-phosphoethanolamine (n-C18:1) + Triacylglycerol (16:0/20:5(5Z,8Z,11Z,14Z,17Z)/20:4(5Z,8Z,11Z,14Z))  (cytosol)
   Genes: g815_t1

983. Phospholipid: diacylglycerol acyltransferase (16:1(9Z)/14:0/16:0)
   1,2-Diacyl-sn-glycerol(16:1(9Z)/14:0) + Phosphatidylcholine(22:6(4Z,7Z,10Z,13Z,16Z,19Z)/16:0) => 1-22:6(4Z,7Z,10Z,13Z,16Z,19Z)-2-lysophosphatidylcholine + Triacylglycerol (16:1(9Z)/14:0/16:0)  (cytosol)
   Genes: g815_t1

984. Phospholipid: diacylglycerol acyltransferase (16:1(9Z)/14:0/16:0)
   1,2-Diacyl-sn-glycerol(16:1(9Z)/14:0) + Phosphatidylethanolamine(14:0/16:0) => 1-Acyl-sn-glycero-3-phosphoethanolamine (n-C14:0) + Triacylglycerol (16:1(9Z)/14:0/16:0)  (cytosol)
   Genes: g815_t1

985. Phospholipid: diacylglycerol acyltransferase (16:1(9Z)/14:0/16:0)
   1,2-Diacyl-sn-glycerol(16:1(9Z)/14:0) + Phosphatidylethanolamine (dihexadecanoyl, n-C16:0) => 1-Acyl-sn-glycero-3-phosphoethanolamine (n-C16:0) + Triacylglycerol (16:1(9Z)/14:0/16:0)  (cytosol)
   Genes: g815_t1

986. Phospholipid: diacylglycerol acyltransferase (16:0/20:5(5Z,8Z,11Z,14Z,17Z)/20:4(5Z,8Z,11Z,14Z))
   1,2-Diacyl-sn-glycerol(16:0/20:5(5Z,8Z,11Z,14Z,17Z)) + Phosphatidylethanolamine(22:6(4Z,7Z,10Z,13Z,16Z,19Z)/20:4(5Z,8Z,11Z,14Z)) => 1-22:6(4Z,7Z,10Z,13Z,16Z,19Z)-2-lysophosphatidylethanolamine + Triacylglycerol (16:0/20:5(5Z,8Z,11Z,14Z,17Z)/20:4(5Z,8Z,11Z,14Z))  (cytosol)
   Genes: g815_t1

987. Phospholipid: diacylglycerol acyltransferase (16:1(9Z)/14:0/16:0)
   1,2-Diacyl-sn-glycerol(16:1(9Z)/14:0) + Phosphatidylethanolamine(16:1(9Z)/16:0) => 1-Acyl-sn-glycero-3-phosphoethanolamine (n-C16:1) + Triacylglycerol (16:1(9Z)/14:0/16:0)  (cytosol)
   Genes: g815_t1

988. Phospholipid: diacylglycerol acyltransferase (16:1(9Z)/14:0/16:0)
   1,2-Diacyl-sn-glycerol(16:1(9Z)/14:0) + Phosphatidylethanolamine(18:1(9Z)/16:0) => 1-Acyl-sn-glycero-3-phosphoethanolamine (n-C18:1) + Triacylglycerol (16:1(9Z)/14:0/16:0)  (cytosol)
   Genes: g815_t1

989. Phospholipid: diacylglycerol acyltransferase (16:0/20:5(5Z,8Z,11Z,14Z,17Z)/18:3(6Z,9Z,12Z))
   1,2-Diacyl-sn-glycerol(16:0/20:5(5Z,8Z,11Z,14Z,17Z)) + Phosphatidylcholine(14:0/18:3(6Z,9Z,12Z)) => 1-14:0-2-lysophosphatidylcholine + Triacylglycerol (16:0/20:5(5Z,8Z,11Z,14Z,17Z)/18:3(6Z,9Z,12Z))  (cytosol)
   Genes: g815_t1

990. Phospholipid: diacylglycerol acyltransferase (16:0/20:5(5Z,8Z,11Z,14Z,17Z)/18:3(6Z,9Z,12Z))
   1,2-Diacyl-sn-glycerol(16:0/20:5(5Z,8Z,11Z,14Z,17Z)) + Phosphatidylcholine(16:0/18:3(6Z,9Z,12Z)) => 1-16:0-2-lysophosphatidylcholine + Triacylglycerol (16:0/20:5(5Z,8Z,11Z,14Z,17Z)/18:3(6Z,9Z,12Z))  (cytosol)
   Genes: g815_t1

991. Phospholipid: diacylglycerol acyltransferase (16:1(9Z)/14:0/16:0)
   1,2-Diacyl-sn-glycerol(16:1(9Z)/14:0) + Phosphatidylethanolamine(22:6(4Z,7Z,10Z,13Z,16Z,19Z)/16:0) => 1-22:6(4Z,7Z,10Z,13Z,16Z,19Z)-2-lysophosphatidylethanolamine + Triacylglycerol (16:1(9Z)/14:0/16:0)  (cytosol)
   Genes: g815_t1

992. Phospholipid: diacylglycerol acyltransferase (16:0/20:5(5Z,8Z,11Z,14Z,17Z)/18:3(6Z,9Z,12Z))
   1,2-Diacyl-sn-glycerol(16:0/20:5(5Z,8Z,11Z,14Z,17Z)) + Phosphatidylcholine(18:0/18:3(6Z,9Z,12Z)) => 1-18:0-2-lysophosphatidylcholine + Triacylglycerol (16:0/20:5(5Z,8Z,11Z,14Z,17Z)/18:3(6Z,9Z,12Z))  (cytosol)
   Genes: g815_t1

993. Phospholipid: diacylglycerol acyltransferase (16:1(9Z)/14:0/16:0)
   1,2-Diacyl-sn-glycerol(16:1(9Z)/14:0) + Phosphatidylethanolamine(18:2(9Z,12Z)/16:0) => 1-18:2(9Z,12Z)-2-lysophosphatidylethanolamine + Triacylglycerol (16:1(9Z)/14:0/16:0)  (cytosol)
   Genes: g815_t1

994. Phospholipid: diacylglycerol acyltransferase (16:0/20:5(5Z,8Z,11Z,14Z,17Z)/18:3(6Z,9Z,12Z))
   1,2-Diacyl-sn-glycerol(16:0/20:5(5Z,8Z,11Z,14Z,17Z)) + Phosphatidylcholine(18:1(9Z)/18:3(6Z,9Z,12Z)) => 1-18:1(9Z)-2-lysophosphatidylcholine + Triacylglycerol (16:0/20:5(5Z,8Z,11Z,14Z,17Z)/18:3(6Z,9Z,12Z))  (cytosol)
   Genes: g815_t1

995. Phospholipid: diacylglycerol acyltransferase (16:0/20:5(5Z,8Z,11Z,14Z,17Z)/18:3(6Z,9Z,12Z))
   1,2-Diacyl-sn-glycerol(16:0/20:5(5Z,8Z,11Z,14Z,17Z)) + Phosphatidylcholine(22:6(4Z,7Z,10Z,13Z,16Z,19Z)/18:3(6Z,9Z,12Z)) => 1-22:6(4Z,7Z,10Z,13Z,16Z,19Z)-2-lysophosphatidylcholine + Triacylglycerol (16:0/20:5(5Z,8Z,11Z,14Z,17Z)/18:3(6Z,9Z,12Z))  (cytosol)
   Genes: g815_t1

996. Phospholipid: diacylglycerol acyltransferase (16:0/20:5(5Z,8Z,11Z,14Z,17Z)/18:3(6Z,9Z,12Z))
   1,2-Diacyl-sn-glycerol(16:0/20:5(5Z,8Z,11Z,14Z,17Z)) + Phosphatidylethanolamine(14:0/18:3(6Z,9Z,12Z)) => 1-Acyl-sn-glycero-3-phosphoethanolamine (n-C14:0) + Triacylglycerol (16:0/20:5(5Z,8Z,11Z,14Z,17Z)/18:3(6Z,9Z,12Z))  (cytosol)
   Genes: g815_t1

997. Phospholipid: diacylglycerol acyltransferase (16:0/20:5(5Z,8Z,11Z,14Z,17Z)/18:3(6Z,9Z,12Z))
   1,2-Diacyl-sn-glycerol(16:0/20:5(5Z,8Z,11Z,14Z,17Z)) + Phosphatidylethanolamine(16:0/18:3(6Z,9Z,12Z)) => 1-Acyl-sn-glycero-3-phosphoethanolamine (n-C16:0) + Triacylglycerol (16:0/20:5(5Z,8Z,11Z,14Z,17Z)/18:3(6Z,9Z,12Z))  (cytosol)
   Genes: g815_t1

998. Phospholipid: diacylglycerol acyltransferase (16:0/20:5(5Z,8Z,11Z,14Z,17Z)/18:3(6Z,9Z,12Z))
   1,2-Diacyl-sn-glycerol(16:0/20:5(5Z,8Z,11Z,14Z,17Z)) + Phosphatidylethanolamine(16:1(9Z)/18:3(6Z,9Z,12Z)) => 1-Acyl-sn-glycero-3-phosphoethanolamine (n-C16:1) + Triacylglycerol (16:0/20:5(5Z,8Z,11Z,14Z,17Z)/18:3(6Z,9Z,12Z))  (cytosol)
   Genes: g815_t1

999. Phospholipid: diacylglycerol acyltransferase (16:0/20:5(5Z,8Z,11Z,14Z,17Z)/18:3(6Z,9Z,12Z))
   1,2-Diacyl-sn-glycerol(16:0/20:5(5Z,8Z,11Z,14Z,17Z)) + Phosphatidylethanolamine(18:2(9Z,12Z)/18:3(6Z,9Z,12Z)) => 1-18:2(9Z,12Z)-2-lysophosphatidylethanolamine + Triacylglycerol (16:0/20:5(5Z,8Z,11Z,14Z,17Z)/18:3(6Z,9Z,12Z))  (cytosol)
   Genes: g815_t1

1000. Phospholipid: diacylglycerol acyltransferase (16:0/20:5(5Z,8Z,11Z,14Z,17Z)/18:3(6Z,9Z,12Z))
   1,2-Diacyl-sn-glycerol(16:0/20:5(5Z,8Z,11Z,14Z,17Z)) + Phosphatidylethanolamine(18:1(9Z)/18:3(6Z,9Z,12Z)) => 1-Acyl-sn-glycero-3-phosphoethanolamine (n-C18:1) + Triacylglycerol (16:0/20:5(5Z,8Z,11Z,14Z,17Z)/18:3(6Z,9Z,12Z))  (cytosol)
   Genes: g815_t1

1001. Phospholipid: diacylglycerol acyltransferase (16:0/20:5(5Z,8Z,11Z,14Z,17Z)/22:6(4Z,7Z,10Z,13Z,16Z,19Z))
   1,2-Diacyl-sn-glycerol(16:0/20:5(5Z,8Z,11Z,14Z,17Z)) + Phosphatidylcholine(18:0/22:6(4Z,7Z,10Z,13Z,16Z,19Z)) => 1-18:0-2-lysophosphatidylcholine + Triacylglycerol (16:0/20:5(5Z,8Z,11Z,14Z,17Z)/22:6(4Z,7Z,10Z,13Z,16Z,19Z))  (cytosol)
   Genes: g815_t1

1002. Phospholipid: diacylglycerol acyltransferase (16:0/20:5(5Z,8Z,11Z,14Z,17Z)/22:6(4Z,7Z,10Z,13Z,16Z,19Z))
   1,2-Diacyl-sn-glycerol(16:0/20:5(5Z,8Z,11Z,14Z,17Z)) + Phosphatidylcholine(18:1(9Z)/22:6(4Z,7Z,10Z,13Z,16Z,19Z)) => 1-18:1(9Z)-2-lysophosphatidylcholine + Triacylglycerol (16:0/20:5(5Z,8Z,11Z,14Z,17Z)/22:6(4Z,7Z,10Z,13Z,16Z,19Z))  (cytosol)
   Genes: g815_t1

1003. Phospholipid: diacylglycerol acyltransferase (16:0/20:5(5Z,8Z,11Z,14Z,17Z)/22:6(4Z,7Z,10Z,13Z,16Z,19Z))
   1,2-Diacyl-sn-glycerol(16:0/20:5(5Z,8Z,11Z,14Z,17Z)) + Phosphatidylcholine(22:6(4Z,7Z,10Z,13Z,16Z,19Z)/22:6(4Z,7Z,10Z,13Z,16Z,19Z)) => 1-22:6(4Z,7Z,10Z,13Z,16Z,19Z)-2-lysophosphatidylcholine + Triacylglycerol (16:0/20:5(5Z,8Z,11Z,14Z,17Z)/22:6(4Z,7Z,10Z,13Z,16Z,19Z))  (cytosol)
   Genes: g815_t1

1004. Phospholipid: diacylglycerol acyltransferase (16:0/20:5(5Z,8Z,11Z,14Z,17Z)/18:3(6Z,9Z,12Z))
   1,2-Diacyl-sn-glycerol(16:0/20:5(5Z,8Z,11Z,14Z,17Z)) + Phosphatidylethanolamine(22:6(4Z,7Z,10Z,13Z,16Z,19Z)/18:3(6Z,9Z,12Z)) => 1-22:6(4Z,7Z,10Z,13Z,16Z,19Z)-2-lysophosphatidylethanolamine + Triacylglycerol (16:0/20:5(5Z,8Z,11Z,14Z,17Z)/18:3(6Z,9Z,12Z))  (cytosol)
   Genes: g815_t1

1005. Phospholipid: diacylglycerol acyltransferase (16:0/20:5(5Z,8Z,11Z,14Z,17Z)/22:6(4Z,7Z,10Z,13Z,16Z,19Z))
   1,2-Diacyl-sn-glycerol(16:0/20:5(5Z,8Z,11Z,14Z,17Z)) + Phosphatidylethanolamine(14:0/22:6(4Z,7Z,10Z,13Z,16Z,19Z)) => 1-Acyl-sn-glycero-3-phosphoethanolamine (n-C14:0) + Triacylglycerol (16:0/20:5(5Z,8Z,11Z,14Z,17Z)/22:6(4Z,7Z,10Z,13Z,16Z,19Z))  (cytosol)
   Genes: g815_t1

1006. Phospholipid: diacylglycerol acyltransferase (16:0/20:5(5Z,8Z,11Z,14Z,17Z)/22:6(4Z,7Z,10Z,13Z,16Z,19Z))
   1,2-Diacyl-sn-glycerol(16:0/20:5(5Z,8Z,11Z,14Z,17Z)) + Phosphatidylethanolamine(16:0/22:6(4Z,7Z,10Z,13Z,16Z,19Z)) => 1-Acyl-sn-glycero-3-phosphoethanolamine (n-C16:0) + Triacylglycerol (16:0/20:5(5Z,8Z,11Z,14Z,17Z)/22:6(4Z,7Z,10Z,13Z,16Z,19Z))  (cytosol)
   Genes: g815_t1

1007. Phospholipid: diacylglycerol acyltransferase (16:0/20:5(5Z,8Z,11Z,14Z,17Z)/22:6(4Z,7Z,10Z,13Z,16Z,19Z))
   1,2-Diacyl-sn-glycerol(16:0/20:5(5Z,8Z,11Z,14Z,17Z)) + Phosphatidylethanolamine(16:1(9Z)/22:6(4Z,7Z,10Z,13Z,16Z,19Z)) => 1-Acyl-sn-glycero-3-phosphoethanolamine (n-C16:1) + Triacylglycerol (16:0/20:5(5Z,8Z,11Z,14Z,17Z)/22:6(4Z,7Z,10Z,13Z,16Z,19Z))  (cytosol)
   Genes: g815_t1

1008. Phospholipid: diacylglycerol acyltransferase (16:0/20:5(5Z,8Z,11Z,14Z,17Z)/22:6(4Z,7Z,10Z,13Z,16Z,19Z))
   1,2-Diacyl-sn-glycerol(16:0/20:5(5Z,8Z,11Z,14Z,17Z)) + Phosphatidylethanolamine(18:1(9Z)/22:6(4Z,7Z,10Z,13Z,16Z,19Z)) => 1-Acyl-sn-glycero-3-phosphoethanolamine (n-C18:1) + Triacylglycerol (16:0/20:5(5Z,8Z,11Z,14Z,17Z)/22:6(4Z,7Z,10Z,13Z,16Z,19Z))  (cytosol)
   Genes: g815_t1

1009. Phospholipid: diacylglycerol acyltransferase (16:0/20:5(5Z,8Z,11Z,14Z,17Z)/22:6(4Z,7Z,10Z,13Z,16Z,19Z))
   1,2-Diacyl-sn-glycerol(16:0/20:5(5Z,8Z,11Z,14Z,17Z)) + Phosphatidylethanolamine(22:6(4Z,7Z,10Z,13Z,16Z,19Z)/22:6(4Z,7Z,10Z,13Z,16Z,19Z)) => 1-22:6(4Z,7Z,10Z,13Z,16Z,19Z)-2-lysophosphatidylethanolamine + Triacylglycerol (16:0/20:5(5Z,8Z,11Z,14Z,17Z)/22:6(4Z,7Z,10Z,13Z,16Z,19Z))  (cytosol)
   Genes: g815_t1

1010. Phospholipid: diacylglycerol acyltransferase (16:0/20:5(5Z,8Z,11Z,14Z,17Z)/22:6(4Z,7Z,10Z,13Z,16Z,19Z))
   1,2-Diacyl-sn-glycerol(16:0/20:5(5Z,8Z,11Z,14Z,17Z)) + Phosphatidylethanolamine(18:2(9Z,12Z)/22:6(4Z,7Z,10Z,13Z,16Z,19Z)) => 1-18:2(9Z,12Z)-2-lysophosphatidylethanolamine + Triacylglycerol (16:0/20:5(5Z,8Z,11Z,14Z,17Z)/22:6(4Z,7Z,10Z,13Z,16Z,19Z))  (cytosol)
   Genes: g815_t1

Subsystem: Triacylglycerol biosynthesis